Gravitropism under normal or artificial gravity environments

Organism: Triticum turgidum
Source: Plant Reactome R-TTU-9826798; GO: gravitropism (GO:0009630)

Inferred computationally, by protein orthology, from the curated rice pathway; names of forms and residue numbers follow that pathway's proteins.

Part of: Responses to stimuli: abiotic stimuli and stresses
Sub-pathways:
- Regulation of seed germination and coleoptile growth under submergence and normal gravity environment
- Root gravitropism
- Shoot gravitropism: development, growth, and architecture of shoot in response to gravity

Members (sub-pathways included) (273): TRITD0Uv1G013450, TRITD0Uv1G044090, TRITD0Uv1G116360, TRITD0Uv1G118900, TRITD1Av1G025170, TRITD1Av1G025310, TRITD1Av1G030230, TRITD1Av1G036690, TRITD1Av1G044420, TRITD1Av1G080190, TRITD1Av1G087990, TRITD1Av1G102510, TRITD1Av1G140940, TRITD1Av1G147720, TRITD1Av1G159000, TRITD1Av1G181740, TRITD1Av1G183240, TRITD1Av1G186150, TRITD1Av1G188110, TRITD1Av1G194300, TRITD1Av1G200340, TRITD1Av1G202430, TRITD1Av1G208250, TRITD1Av1G208270, TRITD1Av1G208490, TRITD1Av1G209410, TRITD1Av1G216690, TRITD1Av1G220840, TRITD1Av1G222050, TRITD1Bv1G032670, TRITD1Bv1G032810, TRITD1Bv1G039500, TRITD1Bv1G048610, TRITD1Bv1G053870, TRITD1Bv1G086030, TRITD1Bv1G088740, TRITD1Bv1G103940, TRITD1Bv1G137910, TRITD1Bv1G144610, TRITD1Bv1G168480, TRITD1Bv1G170960, TRITD1Bv1G174580, TRITD1Bv1G177000, TRITD1Bv1G191500, TRITD1Bv1G193680, TRITD1Bv1G205600, TRITD1Bv1G218420, TRITD1Bv1G219480, TRITD2Av1G029480, TRITD2Av1G034290, TRITD2Av1G086750, TRITD2Av1G152930, TRITD2Av1G158620, TRITD2Av1G189770, TRITD2Av1G243400, TRITD2Av1G243980, TRITD2Av1G247930, TRITD2Av1G256560, TRITD2Av1G261450, TRITD2Av1G281680, TRITD2Bv1G015590, TRITD2Bv1G038820, TRITD2Bv1G043230, TRITD2Bv1G083860, TRITD2Bv1G091850, TRITD2Bv1G125760, TRITD2Bv1G155490, TRITD2Bv1G184590, TRITD2Bv1G204100, TRITD2Bv1G204570, TRITD2Bv1G209930, TRITD2Bv1G219220, TRITD2Bv1G224370, TRITD2Bv1G247800, TRITD3Av1G011720, TRITD3Av1G014300, TRITD3Av1G014310, TRITD3Av1G031180, TRITD3Av1G032990, TRITD3Av1G037220, TRITD3Av1G074690, TRITD3Av1G080890, TRITD3Av1G158730, TRITD3Av1G163070, TRITD3Av1G181880, TRITD3Av1G184340, TRITD3Av1G213210, TRITD3Av1G214640, TRITD3Av1G221390, TRITD3Av1G259240, TRITD3Bv1G008410, TRITD3Bv1G017390, TRITD3Bv1G017540, TRITD3Bv1G024020, TRITD3Bv1G027550, TRITD3Bv1G037470, TRITD3Bv1G040910, TRITD3Bv1G046120, TRITD3Bv1G082570, TRITD3Bv1G086210, TRITD3Bv1G138640, TRITD3Bv1G144720, TRITD3Bv1G162510, TRITD3Bv1G166380, TRITD3Bv1G195790, TRITD3Bv1G199090, TRITD3Bv1G281330, TRITD4Av1G008900, TRITD4Av1G010740, TRITD4Av1G010760, TRITD4Av1G011370, TRITD4Av1G014980, TRITD4Av1G036330, TRITD4Av1G049470, TRITD4Av1G058610, TRITD4Av1G064920, TRITD4Av1G066630, TRITD4Av1G092590, TRITD4Av1G144010, TRITD4Av1G146990, TRITD4Av1G187920, TRITD4Av1G192620, TRITD4Av1G194310, TRITD4Av1G216730, TRITD4Av1G217120, TRITD4Av1G229790, TRITD4Av1G233880, TRITD4Av1G234180, TRITD4Av1G236840, TRITD4Av1G237940, TRITD4Av1G243640, TRITD4Bv1G012050, TRITD4Bv1G013910, TRITD4Bv1G057140, TRITD4Bv1G059160, TRITD4Bv1G090800, TRITD4Bv1G109220, TRITD4Bv1G110750, TRITD4Bv1G112780, TRITD4Bv1G124540, TRITD4Bv1G133940, TRITD4Bv1G153980, TRITD4Bv1G156210, TRITD4Bv1G161770, TRITD4Bv1G162510, TRITD4Bv1G162530, TRITD4Bv1G162540, TRITD4Bv1G165680, TRITD4Bv1G175900, TRITD5Av1G010600, TRITD5Av1G014100, TRITD5Av1G051820, TRITD5Av1G056630, TRITD5Av1G059080, TRITD5Av1G103540, TRITD5Av1G108910, TRITD5Av1G115560, TRITD5Av1G130230, TRITD5Av1G134270, TRITD5Av1G134350, TRITD5Av1G179190, TRITD5Av1G179940, TRITD5Av1G230810, TRITD5Bv1G008480, TRITD5Bv1G013070, TRITD5Bv1G014580, TRITD5Bv1G014630, TRITD5Bv1G047670, TRITD5Bv1G050940, TRITD5Bv1G084380, TRITD5Bv1G090800, TRITD5Bv1G097230, TRITD5Bv1G109080, TRITD5Bv1G113720, TRITD5Bv1G113750, TRITD5Bv1G128640, TRITD5Bv1G168270, TRITD5Bv1G169450, TRITD5Bv1G180250, TRITD5Bv1G230020, TRITD5Bv1G243000, TRITD5Bv1G243050, TRITD5Bv1G243400, TRITD6Av1G001100, TRITD6Av1G052760, TRITD6Av1G076230, TRITD6Av1G087280, TRITD6Av1G153690, TRITD6Av1G154680, TRITD6Av1G159910, TRITD6Av1G164080, TRITD6Av1G164600, TRITD6Av1G170890, TRITD6Av1G171740, TRITD6Av1G172130, TRITD6Av1G174820, TRITD6Av1G182900, TRITD6Av1G189220, TRITD6Av1G194660, TRITD6Av1G224570, TRITD6Bv1G001890, TRITD6Bv1G064600, TRITD6Bv1G086030, TRITD6Bv1G094890, TRITD6Bv1G139880, TRITD6Bv1G140530, TRITD6Bv1G145950, TRITD6Bv1G149630, TRITD6Bv1G150070, TRITD6Bv1G157470, TRITD6Bv1G159060, TRITD6Bv1G159700, TRITD6Bv1G163250, TRITD6Bv1G172370, TRITD6Bv1G179480, TRITD6Bv1G187650, TRITD6Bv1G229050, TRITD7Av1G018110, TRITD7Av1G024040, TRITD7Av1G026280, TRITD7Av1G026300, TRITD7Av1G031930, TRITD7Av1G035470, TRITD7Av1G039520, TRITD7Av1G061960, TRITD7Av1G092250, TRITD7Av1G095990, TRITD7Av1G102310, TRITD7Av1G114560, TRITD7Av1G131980, TRITD7Av1G132020, TRITD7Av1G138010, TRITD7Av1G146530, TRITD7Av1G177730, TRITD7Av1G179440, TRITD7Av1G179890, TRITD7Av1G184510, TRITD7Av1G224400, TRITD7Av1G226310, TRITD7Av1G249370, TRITD7Av1G249450, TRITD7Av1G249460, TRITD7Av1G256980, TRITD7Av1G275430, TRITD7Av1G275440, TRITD7Av1G278920, TRITD7Av1G280520, TRITD7Bv1G002540, TRITD7Bv1G005840, TRITD7Bv1G013060, TRITD7Bv1G038900, TRITD7Bv1G047110, TRITD7Bv1G064650, TRITD7Bv1G068230, TRITD7Bv1G075550, TRITD7Bv1G085110, TRITD7Bv1G093200, TRITD7Bv1G095380, TRITD7Bv1G106940, TRITD7Bv1G110910, TRITD7Bv1G136310, TRITD7Bv1G139190, TRITD7Bv1G140320, TRITD7Bv1G172240, TRITD7Bv1G174020, TRITD7Bv1G198080, TRITD7Bv1G198120, TRITD7Bv1G198150, TRITD7Bv1G207090, TRITD7Bv1G229250, TRITD7Bv1G229260, TRITD7Bv1G229280, TRITD7Bv1G232050
Oryza sativa Japonica Group genes: CPK13, CPK5, RBOHE, RBOHF